# Arginine and proline metabolism - Citrobacter portucalensis
KEGG pathway cpot00330
Organism: Citrobacter portucalensis (Prokaryotes > Bacteria > Enterobacteria > Citrobacter)
Derived from the reference map by orthology, which does not show that the pathway is active here.
Class: Metabolism > Amino acid metabolism

[Arginine succinyltransferase pathway, arginine => glutamate (module M00879, complete in this genome)]
Step 1: L-Arginine => N2-Succinyl-L-arginine. Succinyl-CoA + L-Arginine <=> CoA + N2-Succinyl-L-arginine (R00832, EC 2.3.1.109). Catalysed by arginine N-succinyltransferase: astA (FOB25_01400).
Step 2: N2-Succinyl-L-arginine => N2-Succinyl-L-ornithine. N2-Succinyl-L-arginine + 2 H2O <=> N2-Succinyl-L-ornithine + CO2 + 2 Ammonia (R04189, EC 3.5.3.23). Catalysed by succinylarginine dihydrolase: astB (FOB25_01390).
Step 3: N2-Succinyl-L-ornithine => N-Succinyl-L-glutamate 5-semialdehyde. N2-Succinyl-L-ornithine + 2-Oxoglutarate <=> N-Succinyl-L-glutamate 5-semialdehyde + L-Glutamate (R04217, EC 2.6.1.81). Catalysed by succinylornithine aminotransferase: FOB25_01405.
Step 4: N-Succinyl-L-glutamate 5-semialdehyde => N-Succinyl-L-glutamate. N-Succinyl-L-glutamate 5-semialdehyde + NAD+ + H2O <=> N-Succinyl-L-glutamate + NADH + H+ (R05049, EC 1.2.1.71). Catalysed by succinylglutamic semialdehyde dehydrogenase: astD (FOB25_01395).
Step 5: N-Succinyl-L-glutamate => L-Glutamate. N-Succinyl-L-glutamate + H2O <=> L-Glutamate + Succinate (R00411, EC 3.5.1.96). Catalysed by succinylglutamate desuccinylase: astE (FOB25_01385).

[GABA biosynthesis, prokaryotes, putrescine => GABA (module M00136, complete in this genome)]
Step 1: Putrescine => gamma-L-Glutamylputrescine. ATP + L-Glutamate + Putrescine <=> ADP + Orthophosphate + gamma-L-Glutamylputrescine (R07414, EC 6.3.1.11). Catalysed by gamma-glutamylputrescine synthase: FOB25_06240.
Step 2: gamma-L-Glutamylputrescine => gamma-Glutamyl-gamma-aminobutyraldehyde. Reaction R07415. No gene is listed for this step.
Step 3: gamma-Glutamyl-gamma-aminobutyraldehyde => 4-(L-gamma-Glutamylamino)butanoate. gamma-Glutamyl-gamma-aminobutyraldehyde + NAD+ + H2O <=> 4-(L-gamma-Glutamylamino)butanoate + NADH + H+ (R07417, EC 1.2.1.99). Catalysed by 4-(gamma-glutamylamino)butanal dehydrogenase: puuC (FOB25_06255). Alternatively: gamma-Glutamyl-gamma-aminobutyraldehyde + NADP+ + H2O <=> 4-(L-gamma-Glutamylamino)butanoate + NADPH + H+ (R07418, EC 1.2.1.99). Catalysed by 4-(gamma-glutamylamino)butanal dehydrogenase: puuC.
Step 4: 4-(L-gamma-Glutamylamino)butanoate => 4-Aminobutanoate. 4-(L-gamma-Glutamylamino)butanoate + H2O <=> 4-Aminobutanoate + L-Glutamate (R07419, EC 3.5.1.94). Catalysed by gamma-glutamyl-gamma-aminobutyrate hydrolase: puuD (FOB25_06245).

[Proline biosynthesis, glutamate => proline (module M00015, complete in this genome)]
Step 1: L-Glutamate => L-Glutamyl 5-phosphate. ATP + L-Glutamate <=> ADP + L-Glutamyl 5-phosphate (R00239, EC 2.7.2.11). Catalysed by glutamate 5-kinase: proB (FOB25_06390).
Step 2: L-Glutamyl 5-phosphate => L-Glutamate 5-semialdehyde. L-Glutamate 5-semialdehyde + Orthophosphate + NADP+ <=> L-Glutamyl 5-phosphate + NADPH + H+ (R03313, EC 1.2.1.41). Catalysed by glutamate-5-semialdehyde dehydrogenase: proA (FOB25_06385).
Step 3: L-Glutamate 5-semialdehyde <=> (S)-1-Pyrroline-5-carboxylate. L-Glutamate 5-semialdehyde <=> (S)-1-Pyrroline-5-carboxylate + H2O (R03314). Non-enzymatic.
Step 4: (S)-1-Pyrroline-5-carboxylate <=> L-Proline. L-Proline + NADP+ <=> (S)-1-Pyrroline-5-carboxylate + NADPH + H+ (R01251, EC 1.5.1.2). Catalysed by pyrroline-5-carboxylate reductase: proC (FOB25_05895).

[Proline degradation, proline => glutamate (module M00970, complete in this genome)]
Step 1: L-Proline => (S)-1-Pyrroline-5-carboxylate. L-Proline + Quinone <=> (S)-1-Pyrroline-5-carboxylate + Hydroquinone (R01253, EC 1.5.5.2). Catalysed by RHH-type transcriptional regulator, proline utilization regulon repressor / proline dehydrogenase / delta 1-pyrroline-5-carboxylate dehydrogenase: putA (FOB25_02755).
Step 2: (S)-1-Pyrroline-5-carboxylate <=> L-Glutamate 5-semialdehyde. L-Glutamate 5-semialdehyde <=> (S)-1-Pyrroline-5-carboxylate + H2O (R03314). Non-enzymatic.
Step 3: L-Glutamate 5-semialdehyde => L-Glutamate. L-Glutamate 5-semialdehyde + NADP+ + H2O <=> L-Glutamate + NADPH + H+ (R13148, EC 1.2.1.88). Catalysed by RHH-type transcriptional regulator, proline utilization regulon repressor / proline dehydrogenase / delta 1-pyrroline-5-carboxylate dehydrogenase: putA.

[Polyamine biosynthesis, arginine => agmatine => putrescine => spermidine (module M00133, partly present)]
Step 1: L-Arginine => Agmatine. L-Arginine <=> Agmatine + CO2 (R00566, EC 4.1.1.19). Catalysed by arginine decarboxylase: adiA (FOB25_09250); arginine decarboxylase: speA (FOB25_15560).
Step 2: Agmatine => Putrescine. Agmatine + H2O <=> Putrescine + Urea (R01157, EC 3.5.3.11). Catalysed by agmatinase: speB (FOB25_15570).
Step 3: New starting compound: S-Adenosyl-L-methionine => S-Adenosylmethioninamine. Reaction R00178. No gene is listed for this step.
Step 4: S-Adenosylmethioninamine + Putrescine => Spermidine. Reaction R01920. No gene is listed for this step.

[Further reactions]
* (S)-1-Pyrroline-5-carboxylate <=> L-Proline. L-Proline + NAD+ <=> (S)-1-Pyrroline-5-carboxylate + NADH + H+ (R01248, EC 1.5.1.2). Catalysed by pyrroline-5-carboxylate reductase: proC.
* L-Ornithine => Putrescine. L-Ornithine <=> Putrescine + CO2 (R00670, EC 4.1.1.17). Catalysed by ornithine decarboxylase: FOB25_15440.
* Agmatine => N-Carbamoylputrescine. Agmatine + H2O <=> N-Carbamoylputrescine + Ammonia (R01416, EC 3.5.3.12). Catalysed by agmatine deiminase: FOB25_06225.
* 4-Aminobutyraldehyde => 4-Aminobutanoate. 4-Aminobutyraldehyde + NAD+ + H2O <=> 4-Aminobutanoate + NADH + H+ (R02549, EC 1.2.1.19). Catalysed by aminobutyraldehyde dehydrogenase: patD (FOB25_23075).
* Putrescine => N-Acetylputrescine. Acetyl-CoA + Putrescine <=> CoA + N-Acetylputrescine (R01154, EC 2.3.1.57). Catalysed by diamine N-acetyltransferase: speG (FOB25_00170).
* Putrescine => 4-Aminobutyraldehyde. Putrescine + 2-Oxoglutarate <=> 4-Aminobutyraldehyde + L-Glutamate (R01155, EC 2.6.1.82). Catalysed by putrescine aminotransferase: ygjG (FOB25_14510).
* Spermidine => 4-Aminobutyraldehyde. Spermidine + Oxygen + H2O <=> 1,3-Diaminopropane + 4-Aminobutyraldehyde + Hydrogen peroxide (R01914, EC 1.5.99.6). Catalysed by spermidine dehydrogenase: FOB25_00845.
* Spermidine => 4-Aminobutyraldehyde. Spermidine + Acceptor + H2O <=> 1,3-Diaminopropane + 4-Aminobutyraldehyde + Reduced acceptor (R01915, EC 1.5.99.6). Catalysed by spermidine dehydrogenase: FOB25_00845.
* Creatinine => N-Methylhydantoin. Creatinine + H2O <=> N-Methylhydantoin + Ammonia (R02922, EC 3.5.4.21). Catalysed by cytosine/creatinine deaminase: FOB25_13875.
* L-Glutamate 5-semialdehyde => L-Glutamate. L-Glutamate 5-semialdehyde + NAD+ + H2O <=> L-Glutamate + NADH + H+ (R00245, EC 1.2.1.88). Catalysed by RHH-type transcriptional regulator, proline utilization regulon repressor / proline dehydrogenase / delta 1-pyrroline-5-carboxylate dehydrogenase: putA.
* (S)-1-Pyrroline-5-carboxylate => L-Glutamate. (S)-1-Pyrroline-5-carboxylate + NAD+ + 2 H2O <=> L-Glutamate + NADH + H+ (R00707, EC 1.2.1.88). Catalysed by RHH-type transcriptional regulator, proline utilization regulon repressor / proline dehydrogenase / delta 1-pyrroline-5-carboxylate dehydrogenase: putA.
* L-1-Pyrroline-3-hydroxy-5-carboxylate => Hydroxyproline. Hydroxyproline + NAD+ <=> L-1-Pyrroline-3-hydroxy-5-carboxylate + NADH + H+ (R03291, EC 1.5.1.2). Catalysed by pyrroline-5-carboxylate reductase: proC.
* L-1-Pyrroline-3-hydroxy-5-carboxylate => Hydroxyproline. Hydroxyproline + NADP+ <=> L-1-Pyrroline-3-hydroxy-5-carboxylate + NADPH + H+ (R03293, EC 1.5.1.2). Catalysed by pyrroline-5-carboxylate reductase: proC.
* L-4-Hydroxyglutamate semialdehyde => L-erythro-4-Hydroxyglutamate. L-erythro-4-Hydroxyglutamate + NADH + H+ <=> L-4-Hydroxyglutamate semialdehyde + NAD+ + H2O (R05051, EC 1.2.1.88). Catalysed by RHH-type transcriptional regulator, proline utilization regulon repressor / proline dehydrogenase / delta 1-pyrroline-5-carboxylate dehydrogenase: putA.
* L-erythro-4-Hydroxyglutamate => (4R)-4-Hydroxy-2-oxoglutarate. L-erythro-4-Hydroxyglutamate + 2-Oxoglutarate <=> (4R)-4-Hydroxy-2-oxoglutarate + L-Glutamate (R05052, EC 2.6.1.1). Catalysed by aspartate aminotransferase: FOB25_03105.
* L-1-Pyrroline-3-hydroxy-5-carboxylate => L-erythro-4-Hydroxyglutamate. L-1-Pyrroline-3-hydroxy-5-carboxylate + NAD+ + 2 H2O <=> L-erythro-4-Hydroxyglutamate + NADH + H+ (R04444, EC 1.2.1.88). Catalysed by RHH-type transcriptional regulator, proline utilization regulon repressor / proline dehydrogenase / delta 1-pyrroline-5-carboxylate dehydrogenase: putA.
* L-1-Pyrroline-3-hydroxy-5-carboxylate => L-erythro-4-Hydroxyglutamate. L-1-Pyrroline-3-hydroxy-5-carboxylate + NADP+ + 2 H2O <=> L-erythro-4-Hydroxyglutamate + NADPH + H+ (R04445, EC 1.2.1.88). Catalysed by RHH-type transcriptional regulator, proline utilization regulon repressor / proline dehydrogenase / delta 1-pyrroline-5-carboxylate dehydrogenase: putA.

[Modules complete in this genome]
* GABA biosynthesis, prokaryotes, putrescine => GABA (M00136)
* Proline biosynthesis, glutamate => proline (M00015)
* Arginine succinyltransferase pathway, arginine => glutamate (M00879)
* Proline degradation, proline => glutamate (M00970)
